CTP biosynthesis via de novo pathway in Spirosoma endophyticum

Class: Pyrimidine metabolism. Proteins placed by automatic annotation (unreviewed entries).

Sub-pathway: UDP from UMP (UMPK route)
Step 1 of 1: UMP kinase (EC 2.7.4.22). Genes: pyrH (SAMN05216167_101771, A0A1I1I0W4)
  UMP + ATP = UDP + ADP [RHEA:24400]

Sub-pathway: CTP from UDP
Step 2 of 2: CTP synthase (glutamine hydrolyzing) (EC 6.3.4.2). Genes: pyrG (SAMN05216167_101155, A0A1I1F6G3)
  UTP + L-glutamine + ATP + H2O = CTP + L-glutamate + ADP + phosphate + 2 H(+) [RHEA:26426]
  L-glutamine + H2O = L-glutamate + NH4(+) [RHEA:15889]
  UTP + NH4(+) + ATP = CTP + ADP + phosphate + 2 H(+) [RHEA:16597]
